Organism: Echinochloa crus-galli

Inferred computationally, by protein orthology, from the curated rice pathway; names of forms and residue numbers follow that pathway's proteins.

Steps (the source gives no order; links and order are inferred where one step's product is used by another):

Step 1: Expression of OsNAC2
Outputs: Homologues of OsNAC2
Takes place in: nucleoplasm
Activated by: ABA
Where:
  Homologues of OsNAC2 = any of scaffold77.121, scaffold304.7, scaffold5.70
  ABA = (+)-abscisate
Next: step 2

Step 2: Expression of OsWRKY21
Outputs: Homologues of WRKY21
Takes place in: nucleoplasm
Inhibited by: Homologues of OsNAC2
Where:
  Homologues of WRKY21 = any of scaffold226.191, scaffold977.2

Step 3: Expression of OsSAPK1
Outputs: Homologues of SAPK1
Takes place in: nucleoplasm
Where:
  Homologues of SAPK1 = any of SAPK1 (scaffold45.440), SAPK1 (scaffold183.68)

Step 4: Expression of DREB1A
Outputs: Homologues of DREB1A
Takes place in: nucleoplasm
Where:
  Homologues of DREB1A = any of DREB1A (scaffold27.438), DREB1A (scaffold29.89), DREB1A (scaffold29.87), DREB1A (scaffold27.433), DREB1A (scaffold211.145), DREB1A (scaffold29.90), DREB1A (scaffold16.468), DREB1A (scaffold16.467), DREB1A (scaffold27.436)

Step 5: Expression of OsWRKY17
Outputs: scaffold482.22
Takes place in: nucleoplasm

Step 6: Expression of OsDREB2A
Outputs: Homologues of DREB2A
Takes place in: nucleoplasm
Where:
  Homologues of DREB2A = any of DREB2A (scaffold63.59), DREB2A (scaffold88.287), DREB2A (scaffold59.110)

Step 7: Expression of MPK5
Outputs: Homologues of MPK5
Takes place in: nucleoplasm
Where:
  Homologues of MPK5 = any of MPK5 (scaffold40.322), MPK5 (scaffold22.180), MPK5 (scaffold74.9)

Step 8: Expression of MPK15
Outputs: Homologues of MPK15
Takes place in: nucleoplasm
Where:
  Homologues of MPK15 = any of MPK15 (scaffold115.17), MPK15 (scaffold291.2), MPK15 (scaffold267.42)

Step 9: Expression of ZFP179
Outputs: Homologues of ZFP179
Takes place in: nucleoplasm
Where:
  Homologues of ZFP179 = any of scaffold41.301, scaffold31.774, scaffold171.24

Step 10: Expression of ZFP182
Outputs: Homologues of ZFP182
Takes place in: nucleoplasm
Where:
  Homologues of ZFP182 = any of scaffold65.271, scaffold176.254, scaffold3.652

Step 11: Expression of OsERF096
Outputs: Homologues of OsERF096
Takes place in: nucleoplasm
Where:
  Homologues of OsERF096 = any of scaffold5.753, scaffold32.451

Step 12: Expression of OsOFP14
Outputs: scaffold39.549
Takes place in: nucleoplasm

Step 13: Expression of OsERF101 (OsRAP2.6)
Outputs: Homologues of OsERF101
Takes place in: nucleoplasm
Activated by: Homologues of OsSTAP1
Where:
  Homologues of OsERF101 = any of scaffold52.21, scaffold99.27, scaffold81.67
  Homologues of OsSTAP1 = any of scaffold179.153, scaffold157.185, scaffold104.443

Step 14: Expression of SNAC2 (OsNAC6)
Outputs: Homologues of SNAC2 (OsNAC6)
Takes place in: nucleoplasm
Activated by: sodium chloride
Where:
  Homologues of SNAC2 (OsNAC6) = any of SNAC2 (OsNAC6) (scaffold145.125), SNAC2 (OsNAC6) (scaffold33.586), SNAC2 (OsNAC6) (scaffold31.494)

Step 15: Transcription of OsAP37 in response to salt stress
Outputs: Homologues of AP37
Takes place in: extracellular region
Activated by: Homologues of SERF1 [nucleoplasm]
Where:
  Homologues of AP37 = any of scaffold77.209, scaffold8.80
  Homologues of SERF1 = any of scaffold234.103, scaffold209.110, scaffold39.680

Step 16: Expression of OsAB15
Outputs: Homologues of ABI5
Takes place in: nucleoplasm
Where:
  Homologues of ABI5 = any of ABI5 (scaffold41.447), ABI5 (scaffold33.439), ABI5 (scaffold31.640)

Step 17: Expression of OsWRKY13
Outputs: Homologues of OsWRKY13
Takes place in: nucleoplasm
Where:
  Homologues of OsWRKY13 = any of scaffold15.652, scaffold171.146, scaffold89.83

Step 18: Expression of ACA7
Outputs: Homologues of ACA7
Takes place in: plasma membrane
Inhibited by: Homologues of SERF1 [nucleoplasm]
Where:
  Homologues of ACA7 = any of ACA7 (scaffold75.69), ACA7 (scaffold12.324)

Step 19: Transcription of OsNAC1/OMTN1 in response to salinity
Outputs: Homologues of OSNAC1
Takes place in: nucleoplasm
Where:
  Homologues of OSNAC1 = any of scaffold122.166, scaffold5.82, scaffold17.507

Step 20: Transcription of ONAC131 in response to salinity
Outputs: Homologues of ONAC131
Takes place in: nucleoplasm
Where:
  Homologues of ONAC131 = any of scaffold144.276, scaffold64.370, scaffold50.132, scaffold48.643, scaffold96.164, scaffold447.21

Step 21: Expression of NAC39 in response to drought and salinity
Outputs: Homologues of NAC39
Takes place in: nucleoplasm
Where:
  Homologues of NAC39 = any of scaffold18.436, scaffold22.443, scaffold74.251

Members (69): scaffold104.443, scaffold115.17, scaffold12.324, scaffold122.166, scaffold144.276, scaffold145.125, scaffold15.652, scaffold157.185, scaffold16.467, scaffold16.468, scaffold17.507, scaffold171.146, scaffold171.24, scaffold176.254, scaffold179.153, scaffold18.436, scaffold183.68, scaffold209.110, scaffold211.145, scaffold22.180, scaffold22.443, scaffold226.191, scaffold234.103, scaffold267.42, scaffold27.433, scaffold27.436, scaffold27.438, scaffold29.87, scaffold29.89, scaffold29.90, scaffold291.2, scaffold3.652, scaffold304.7, scaffold31.494, scaffold31.640, scaffold31.774, scaffold32.451, scaffold33.439, scaffold33.586, scaffold39.549, scaffold39.680, scaffold40.322, scaffold41.301, scaffold41.447, scaffold447.21, scaffold45.440, scaffold48.643, scaffold482.22, scaffold5.70, scaffold5.753, scaffold5.82, scaffold50.132, scaffold52.21, scaffold59.110, scaffold63.59, scaffold64.370, scaffold65.271, scaffold74.251, scaffold74.9, scaffold75.69, scaffold77.121, scaffold77.209, scaffold8.80, scaffold81.67, scaffold88.287, scaffold89.83, scaffold96.164, scaffold977.2, scaffold99.27

Pathway: TF network involved in salinity response
Plant Reactome R-ECG-9766881

Part of: Response to salinity